Organism: Anopheles sinensis. Proteins placed by automatic annotation (unreviewed entries).

Member: diphthine--ammonia ligase (EC 6.3.1.14). Genes: ASIC008216 (A0A084VS41)
  diphthine-[translation elongation factor 2] + NH4(+) + ATP = diphthamide-[translation elongation factor 2] + AMP + diphosphate + H(+) [RHEA:19753]
Other members. Genes: ASIC005203 (A0A084VIU1)

Pathway: peptidyl-diphthamide biosynthesis (protein modification) in Anopheles sinensis.
